EMBL GEMs Roseospirillum parvum 930I: Central Metabolism
Organism: Roseospirillum parvum 930I
5 reactions and 7 genes.
The model file names no subsystems; reactions are grouped by the subsystem or pathway that their identifiers have in BiGG, VMH, KEGG or MetaCyc, so a group may be only a fragment of its pathway.

- H+ + Nicotinamide adenine dinucleotide phosphate - reduced + Succinic semialdehyde ⇌ Gamma-hydroxybutyrate + Nicotinamide adenine dinucleotide phosphate in the cytosol. Gamma-hydroxybutyrate dehydrogenase (NADPH) (EC 1.1.1.-, 1.1.1.), encoded by WP_092616425.1.
- Myo-Inositol + Nicotinamide adenine dinucleotide → H+ + Nicotinamide adenine dinucleotide - reduced + 2-Inosose in the cytosol. Inositol 2-dehydrogenase (EC 1.1.1.18), encoded by WP_092617775.1.
- Coenzyme A + Pyruvate + Ferredoxin (oxidized form 4:2) → Acetyl-CoA + CO2 + H+ + Ferredoxin (reduced form 4:2) in the cytosol. Pyruvate synthase, encoded by WP_092618324.1.
- ATP + Phosphate + Pyruvate → AMP + H+ + Phosphoenolpyruvate + Diphosphate in the cytosol. Pyruvate,phosphate dikinase. (EC 2.7.9.1), encoded by WP_092618763.1.
- CO2 + H2O + D-Ribulose 1,5-bisphosphate → 2 3-Phospho-D-glycerate + 2 H+ in the cytosol. Ribulose-bisphosphate carboxylase (EC 4.1.1.39), encoded by WP_092620206.1 or (WP_092614598.1 and WP_092614601.1).